Glycosylphosphatidylinositol-anchor biosynthesis in Microterricola viridarii

Class: Glycolipid biosynthesis. Proteins placed by automatic annotation (unreviewed entries).

Other members. Genes: AWU67_09170 (A0A109QZ90), SAMN04489834_2736 (A0A1H1X9R4)
